Pathway: Biosynthesis of unsaturated fatty acids - Arenibacter antarcticus
KEGG pathway aanr01040
Organism: Arenibacter antarcticus (Prokaryotes > Bacteria > Bacteroidota > Arenibacter)
The steps and any description are KEGG's general ones. This genome's genes are matched to them by orthology.
Only part of this genome's gene assignments is listed here.
Class: Metabolism > Lipid metabolism

## Reactions
- (6Z,9Z,12Z,15Z,18Z,21Z)-Tetracosahexaenoyl-CoA => (2E,6Z,9Z,12Z,15Z,18Z,21Z)-Tetracosaheptaenoyl-CoA. (6Z,9Z,12Z,15Z,18Z,21Z)-Tetracosahexaenoyl-CoA + Oxygen <=> (2E,6Z,9Z,12Z,15Z,18Z,21Z)-Tetracosaheptaenoyl-CoA + Hydrogen peroxide (R07934, EC 1.3.3.6). Catalysed by acyl-CoA oxidase: caiA (KCTC52924_00637).
- (6Z,9Z,12Z,15Z,18Z)-Tetracosapentaenoyl-CoA => (2E,6Z,9Z,12Z,15Z,18Z)-Tetracosahexaenoyl-CoA. (6Z,9Z,12Z,15Z,18Z)-Tetracosapentaenoyl-CoA + Oxygen <=> (2E,6Z,9Z,12Z,15Z,18Z)-Tetracosahexaenoyl-CoA + Hydrogen peroxide (R07950, EC 1.3.3.6). Catalysed by acyl-CoA oxidase: caiA.
- Palmitoyl-CoA => Hexadecanoic acid. Palmitoyl-CoA + H2O <=> CoA + Hexadecanoic acid (R01274, EC 3.1.2.20). Catalysed by acyl-CoA thioesterase II: tesB (KCTC52924_02828).
- Octadecanoyl-[acyl-carrier protein] => Oleoyl-[acyl-carrier protein]. Octadecanoyl-[acyl-carrier protein] + 2 Reduced ferredoxin + Oxygen + 2 H+ <=> Oleoyl-[acyl-carrier protein] + 2 Oxidized ferredoxin + 2 H2O (R03370, EC 1.14.19.2). Catalysed by acyl-[acyl-carrier protein] desaturase: KCTC52924_01527.
